Organism: Musa acuminata
Source: MapMan bin assignment (PLAZA 5.0)

T2-type RNase (11):
Ma04_g00440, Ma04_g08930, Ma05_g25710, Ma07_g22560, Ma07_g25180, Ma09_g02210, Ma09_g07590, Ma09_g07600, Ma09_g07610, Ma09_g07620, Ma09_g07630

MapMan bin: RNA processing > RNA modification > tRNA-derived fragment biogenesis
Identifier: 16.5.11
Parent bin: RNA processing > RNA modification
Child terms with annotated genes: RNA processing > RNA modification > tRNA-derived fragment biogenesis > T2-type RNase (RNS) (11)
